Organism: Gynuella sunshinyii YC6258, genome GCF_000940805.1 (Gammaproteobacteria); 16 of 20 orthologous groups of one pathway present.

- PurF, Glutamine phosphoribosylpyrophosphate amidotransferase (COG0034; EC 2.4.2.14): YC6258_RS13215 (WP_044617403.1, 507 aa)
  5-phospho-beta-D-ribosylamine + L-glutamate + diphosphate = 5-phospho-alpha-D-ribose 1-diphosphate + L-glutamine + H2O
- PurD, Phosphoribosylamine-glycine ligase (COG0151; EC 6.3.4.13): YC6258_RS10415 (WP_044616933.1, 427 aa)
  5-phospho-beta-D-ribosylamine + glycine + ATP = N(1)-(5-phospho-beta-D-ribosyl)glycinamide + ADP + phosphate + H(+)
- PurN, Folate-dependent phosphoribosylglycinamide formyltransferase (COG0299; EC 2.1.2.2): YC6258_RS17335 (WP_044618049.1, 217 aa)
  N(1)-(5-phospho-beta-D-ribosyl)glycinamide + (6R)-10-formyltetrahydrofolate = N(2)-formyl-N(1)-(5-phospho-beta-D-ribosyl)glycinamide + (6S)-5,6,7,8-tetrahydrofolate + H(+)
- PurU, Formyltetrahydrofolate hydrolase (COG0788; EC 3.5.1.10): YC6258_RS19670 (WP_044618431.1, 284 aa)
  (6R)-10-formyltetrahydrofolate + H2O = (6S)-5,6,7,8-tetrahydrofolate + formate + H(+)
- PurL1, Phosphoribosylformylglycinamidine (FGAM) synthase, synthetase domain (COG0046; EC 6.3.5.3): YC6258_RS17705 (WP_044618112.1, 1298 aa)
  N(2)-formyl-N(1)-(5-phospho-beta-D-ribosyl)glycinamide + L-glutamine + ATP + H2O = 2-formamido-N(1)-(5-O-phospho-beta-D-ribosyl)acetamidine + L-glutamate + ADP + phosphate + H(+)
- PurL2, Phosphoribosylformylglycinamidine (FGAM) synthase, glutamine amidotransferase domain (COG0047; EC 6.3.5.3): YC6258_RS17705 (WP_044618112.1, 1298 aa)
  N(2)-formyl-N(1)-(5-phospho-beta-D-ribosyl)glycinamide + L-glutamine + ATP + H2O = 2-formamido-N(1)-(5-O-phospho-beta-D-ribosyl)acetamidine + L-glutamate + ADP + phosphate + H(+)
- PurM, Phosphoribosylaminoimidazole (AIR) synthetase (COG0150; EC 6.3.3.1): YC6258_RS17330 (WP_044618048.1, 352 aa)
  2-formamido-N(1)-(5-O-phospho-beta-D-ribosyl)acetamidine + ATP = 5-amino-1-(5-phospho-beta-D-ribosyl)imidazole + ADP + phosphate + H(+)
- PurK, Phosphoribosylaminoimidazole carboxylase (NCAIR synthetase) (COG0026; EC 6.3.4.18): YC6258_RS03140 (WP_044615759.1, 363 aa)
  5-amino-1-(5-phospho-beta-D-ribosyl)imidazole + hydrogencarbonate + ATP = 5-carboxyamino-1-(5-phospho-D-ribosyl)imidazole + ADP + phosphate + 2 H(+)
- PurE, Phosphoribosylcarboxyaminoimidazole (NCAIR) mutase (COG0041; EC 5.4.99.18): YC6258_RS03135 (WP_044619683.1, 165 aa)
  5-carboxyamino-1-(5-phospho-D-ribosyl)imidazole + H(+) = 5-amino-1-(5-phospho-D-ribosyl)imidazole-4-carboxylate
- PurC, Phosphoribosylaminoimidazole-succinocarboxamide (SAICAR) synthase (COG0152; EC 6.3.2.6): YC6258_RS11580 (WP_044617133.1, 236 aa)
  5-amino-1-(5-phospho-D-ribosyl)imidazole-4-carboxylate + L-aspartate + ATP = (2S)-2-[5-amino-1-(5-phospho-beta-D-ribosyl)imidazole-4-carboxamido]succinate + ADP + phosphate + 2 H(+)
- PurB, Adenylosuccinate lyase (COG0015; EC 4.3.2.2): YC6258_RS04500 (WP_044615984.1, 450 aa), YC6258_RS15010 (WP_044617705.1, 454 aa)
  (1) N(6)-(1,2-dicarboxyethyl)-AMP = fumarate + AMP. (2) (2S)-2-[5-amino-1-(5-phospho-beta-D-ribosyl)imidazole-4-carboxamido]succinate = 5-amino-1-(5-phospho-beta-D-ribosyl)imidazole-4-carboxamide + fumarate
- PurH, Phosphoribosylaminoimidazolecarboxamide formyltransferase (AICAR transformylase) (COG0138; EC 2.1.2.3): YC6258_RS10420 (WP_044616934.1, 529 aa)
  (6R)-10-formyltetrahydrofolate + 5-amino-1-(5-phospho-beta-D-ribosyl)imidazole-4-carboxamide = 5-formamido-1-(5-phospho-D-ribosyl)imidazole-4-carboxamide + (6S)-5,6,7,8-tetrahydrofolate
- PurA, Adenylosuccinate synthase (COG0104; EC 6.3.4.4): YC6258_RS04495 (WP_044615983.1, 330 aa), YC6258_RS10285 (WP_044616908.1, 430 aa)
  IMP + L-aspartate + GTP = N(6)-(1,2-dicarboxyethyl)-AMP + GDP + phosphate + 2 H(+)
- GuaB, IMP dehydrogenase/GMP reductase (COG0516; EC 1.1.1.205): YC6258_RS04480 (WP_044615981.1, 384 aa), YC6258_RS10480 (WP_044619943.1, 346 aa), YC6258_RS10885 (WP_044617016.1, 489 aa)
  IMP + NAD(+) + H2O = XMP + NADH + H(+)
- GuaA1, GMP synthase, glutamine amidotransferase domain (COG0518; EC 6.3.5.2): YC6258_RS10890 (WP_044617017.1, 525 aa), YC6258_RS14450 (WP_044617608.1, 243 aa)
  XMP + L-glutamine + ATP + H2O = GMP + L-glutamate + AMP + diphosphate + 2 H(+)
- GuaA2, GMP synthase, PP-ATPase domain/subunit (COG0519; EC 6.3.5.2): YC6258_RS10890 (WP_044617017.1, 525 aa)
  XMP + L-glutamine + ATP + H2O = GMP + L-glutamate + AMP + diphosphate + 2 H(+)
Not found in this genome: PurT (COG0027), PurS (COG1828), PurP (COG1759), PurO (COG3363)

Pathway or system: Purine biosynthesis.
